Galactose metabolism in Sedimentitalea arenosa

Class: Carbohydrate metabolism. Proteins placed by automatic annotation (unreviewed entries).

Member: UDP-glucose 4-epimerase (EC 5.1.3.2). Genes: galE (JF290_10310, A0A8J7JA35)
  UDP-alpha-D-glucose = UDP-alpha-D-galactose [RHEA:22168]
